MapMan bin: Multi-process regulation > calcium-dependent signalling > calcium sensor (CML)
Species: Utricularia gibba
Database: MapMan bin assignment (PLAZA 5.0)
Identifier: 27.7.2
Parent bin: Multi-process regulation > calcium-dependent signalling

Genes assigned to this bin (38):
unitig_0.g1797, unitig_0.g2367, unitig_0.g401, unitig_0.g482, unitig_0.g941, unitig_21.g20194, unitig_21.g20234, unitig_21.g20262, unitig_22.g6060, unitig_26.g9044, unitig_26.g9056, unitig_26.g9387, unitig_27.g24898, unitig_32.g11241, unitig_37.g11934, unitig_37.g12380, unitig_37.g12739, unitig_37.g12968, unitig_46.g18471, unitig_52.g17151, unitig_578.g15919, unitig_578.g16478, unitig_578.g16482, unitig_60.g25532, unitig_60.g25654,
unitig_62.g23610, unitig_62.g23707, unitig_62.g23746, unitig_736.g22457, unitig_748.g7057, unitig_748.g8764, unitig_749.g13980, unitig_749.g14144, unitig_749.g14368, unitig_76.g29095, unitig_8.g4470, unitig_899.g14976, unitig_92.g28268
